# Fatty acid biosynthesis - Rhizobium indigoferae
KEGG pathway rif00061
Organism: Rhizobium indigoferae (Prokaryotes > Bacteria > Alphaproteobacteria > Rhizobium)
Derived from the reference map by orthology, which does not show that the pathway is active here.
Only part of this genome's gene assignments is listed here.
Class: Metabolism > Lipid metabolism

Fatty acid biosynthesis, elongation (module M00083, complete in this genome):
1) Acetyl-[acyl-carrier protein] + Malonyl-[acyl-carrier protein] => Acetoacetyl-[acp]. Acetyl-[acyl-carrier protein] + Malonyl-[acyl-carrier protein] <=> Acetoacetyl-[acp] + CO2 + Acyl-carrier protein (R04355, EC 2.3.1.179, 2.3.1.41). Catalysed by 3-oxoacyl-[acyl-carrier-protein] synthase I: fabB (U5G49_004504); 3-oxoacyl-[acyl-carrier-protein] synthase II: fabF (U5G49_001239), fabF (U5G49_001969), U5G49_002363, U5G49_002364.
2) Acetoacetyl-[acp] <=> (3R)-3-Hydroxybutanoyl-[acyl-carrier protein]. (3R)-3-Hydroxybutanoyl-[acyl-carrier protein] + NADP+ <=> Acetoacetyl-[acp] + NADPH + H+ (R04533, EC 1.1.1.100). Catalysed by 3-oxoacyl-[acyl-carrier protein] reductase: U5G49_000793, U5G49_001103, fabG (U5G49_001237), U5G49_003453, U5G49_003641, U5G49_004050, U5G49_006947.
3) (3R)-3-Hydroxybutanoyl-[acyl-carrier protein] <=> But-2-enoyl-[acyl-carrier protein]. (3R)-3-Hydroxybutanoyl-[acyl-carrier protein] <=> But-2-enoyl-[acyl-carrier protein] + H2O (R04428, EC 4.2.1.59). Catalysed by 3-hydroxyacyl-[acyl-carrier protein] dehydratase / trans-2-decenoyl-[acyl-carrier protein] isomerase: fabA (U5G49_004503); 3-hydroxyacyl-[acyl-carrier-protein] dehydratase: fabZ (U5G49_001803), U5G49_002365.
4) But-2-enoyl-[acyl-carrier protein] <=> Butyryl-[acp]. Butyryl-[acp] + NAD+ <=> But-2-enoyl-[acyl-carrier protein] + NADH + H+ (R04429, EC 1.3.1.9). Catalysed by enoyl-[acyl-carrier protein] reductase I: fabI (U5G49_000622), fabI (U5G49_004505). Alternatively: Butyryl-[acp] + NADP+ <=> But-2-enoyl-[acyl-carrier protein] + NADPH + H+ (R04430, EC 1.3.1.10). Catalysed by enoyl-[acyl-carrier protein] reductase I: fabI.
5) Butyryl-[acp] + Malonyl-[acyl-carrier protein] => 3-Oxohexanoyl-[acp]. Butyryl-[acp] + Malonyl-[acyl-carrier protein] <=> 3-Oxohexanoyl-[acp] + CO2 + Acyl-carrier protein (R04952, EC 2.3.1.179, 2.3.1.41). Catalysed by 3-oxoacyl-[acyl-carrier-protein] synthase I: fabB; 3-oxoacyl-[acyl-carrier-protein] synthase II: fabF, U5G49_002363, U5G49_002364.
6) 3-Oxohexanoyl-[acp] <=> (3R)-3-Hydroxyhexanoyl-[acyl-carrier protein]. (3R)-3-Hydroxyhexanoyl-[acyl-carrier protein] + NADP+ <=> 3-Oxohexanoyl-[acp] + NADPH + H+ (R04953, EC 1.1.1.100). Catalysed by 3-oxoacyl-[acyl-carrier protein] reductase: U5G49_000793, U5G49_001103, fabG, U5G49_003453, U5G49_003641, U5G49_004050, U5G49_006947.
7) (3R)-3-Hydroxyhexanoyl-[acyl-carrier protein] <=> trans-Hex-2-enoyl-[acp]. (3R)-3-Hydroxyhexanoyl-[acyl-carrier protein] <=> trans-Hex-2-enoyl-[acp] + H2O (R04954, EC 4.2.1.59). Catalysed by 3-hydroxyacyl-[acyl-carrier protein] dehydratase / trans-2-decenoyl-[acyl-carrier protein] isomerase: fabA; 3-hydroxyacyl-[acyl-carrier-protein] dehydratase: fabZ, U5G49_002365.
8) trans-Hex-2-enoyl-[acp] <=> Hexanoyl-[acp]. Hexanoyl-[acp] + NAD+ <=> trans-Hex-2-enoyl-[acp] + NADH + H+ (R04955, EC 1.3.1.9). Catalysed by enoyl-[acyl-carrier protein] reductase I: fabI. Alternatively: Hexanoyl-[acp] + NADP+ <=> trans-Hex-2-enoyl-[acp] + NADPH + H+ (R04956, EC 1.3.1.10). Catalysed by enoyl-[acyl-carrier protein] reductase I: fabI.
9) Hexanoyl-[acp] + Malonyl-[acyl-carrier protein] => 3-Oxooctanoyl-[acp]. Hexanoyl-[acp] + Malonyl-[acyl-carrier protein] <=> 3-Oxooctanoyl-[acp] + CO2 + Acyl-carrier protein (R04957, EC 2.3.1.179, 2.3.1.41). Catalysed by 3-oxoacyl-[acyl-carrier-protein] synthase I: fabB; 3-oxoacyl-[acyl-carrier-protein] synthase II: fabF, U5G49_002363, U5G49_002364.
10) 3-Oxooctanoyl-[acp] <=> (3R)-3-Hydroxyoctanoyl-[acyl-carrier protein]. (3R)-3-Hydroxyoctanoyl-[acyl-carrier protein] + NADP+ <=> 3-Oxooctanoyl-[acp] + NADPH + H+ (R04536, EC 1.1.1.100). Catalysed by 3-oxoacyl-[acyl-carrier protein] reductase: U5G49_000793, U5G49_001103, fabG, U5G49_003453, U5G49_003641, U5G49_004050, U5G49_006947.
11) (3R)-3-Hydroxyoctanoyl-[acyl-carrier protein] <=> trans-Oct-2-enoyl-[acp]. (3R)-3-Hydroxyoctanoyl-[acyl-carrier protein] <=> trans-Oct-2-enoyl-[acp] + H2O (R04537, EC 4.2.1.59). Catalysed by 3-hydroxyacyl-[acyl-carrier protein] dehydratase / trans-2-decenoyl-[acyl-carrier protein] isomerase: fabA; 3-hydroxyacyl-[acyl-carrier-protein] dehydratase: fabZ, U5G49_002365.
12) trans-Oct-2-enoyl-[acp] <=> Octanoyl-[acp]. Octanoyl-[acp] + NAD+ <=> trans-Oct-2-enoyl-[acp] + NADH + H+ (R04958, EC 1.3.1.9). Catalysed by enoyl-[acyl-carrier protein] reductase I: fabI. Alternatively: Octanoyl-[acp] + NADP+ <=> trans-Oct-2-enoyl-[acp] + NADPH + H+ (R04959, EC 1.3.1.10). Catalysed by enoyl-[acyl-carrier protein] reductase I: fabI.
13) Octanoyl-[acp] + Malonyl-[acyl-carrier protein] => 3-Oxodecanoyl-[acp]. Octanoyl-[acp] + Malonyl-[acyl-carrier protein] <=> 3-Oxodecanoyl-[acp] + CO2 + Acyl-carrier protein (R04960, EC 2.3.1.179, 2.3.1.41). Catalysed by 3-oxoacyl-[acyl-carrier-protein] synthase I: fabB; 3-oxoacyl-[acyl-carrier-protein] synthase II: fabF, U5G49_002363, U5G49_002364.
14) 3-Oxodecanoyl-[acp] <=> (3R)-3-Hydroxydecanoyl-[acyl-carrier protein]. (3R)-3-Hydroxydecanoyl-[acyl-carrier protein] + NADP+ <=> 3-Oxodecanoyl-[acp] + NADPH (R04534, EC 1.1.1.100). Catalysed by 3-oxoacyl-[acyl-carrier protein] reductase: U5G49_000793, U5G49_001103, fabG, U5G49_003453, U5G49_003641, U5G49_004050, U5G49_006947.
15) (3R)-3-Hydroxydecanoyl-[acyl-carrier protein] <=> trans-Dec-2-enoyl-[acp]. (3R)-3-Hydroxydecanoyl-[acyl-carrier protein] <=> trans-Dec-2-enoyl-[acp] + H2O (R04535, EC 4.2.1.59). Catalysed by 3-hydroxyacyl-[acyl-carrier protein] dehydratase / trans-2-decenoyl-[acyl-carrier protein] isomerase: fabA; 3-hydroxyacyl-[acyl-carrier-protein] dehydratase: fabZ, U5G49_002365.
16) trans-Dec-2-enoyl-[acp] <=> Decanoyl-[acp]. Decanoyl-[acp] + NAD+ <=> trans-Dec-2-enoyl-[acp] + NADH + H+ (R04961, EC 1.3.1.9). Catalysed by enoyl-[acyl-carrier protein] reductase I: fabI. Alternatively: Decanoyl-[acp] + NADP+ <=> trans-Dec-2-enoyl-[acp] + NADPH + H+ (R04962, EC 1.3.1.10). Catalysed by enoyl-[acyl-carrier protein] reductase I: fabI.
17) Decanoyl-[acp] + Malonyl-[acyl-carrier protein] => 3-Oxododecanoyl-[acp]. Decanoyl-[acp] + Malonyl-[acyl-carrier protein] <=> 3-Oxododecanoyl-[acp] + CO2 + Acyl-carrier protein (R04963, EC 2.3.1.179, 2.3.1.41). Catalysed by 3-oxoacyl-[acyl-carrier-protein] synthase I: fabB; 3-oxoacyl-[acyl-carrier-protein] synthase II: fabF, U5G49_002363, U5G49_002364.
18) 3-Oxododecanoyl-[acp] <=> (3R)-3-Hydroxydodecanoyl-[acyl-carrier protein]. (3R)-3-Hydroxydodecanoyl-[acyl-carrier protein] + NADP+ <=> 3-Oxododecanoyl-[acp] + NADPH + H+ (R04964, EC 1.1.1.100). Catalysed by 3-oxoacyl-[acyl-carrier protein] reductase: U5G49_000793, U5G49_001103, fabG, U5G49_003453, U5G49_003641, U5G49_004050, U5G49_006947.
19) (3R)-3-Hydroxydodecanoyl-[acyl-carrier protein] <=> trans-Dodec-2-enoyl-[acp]. (3R)-3-Hydroxydodecanoyl-[acyl-carrier protein] <=> trans-Dodec-2-enoyl-[acp] + H2O (R04965, EC 4.2.1.59). Catalysed by 3-hydroxyacyl-[acyl-carrier protein] dehydratase / trans-2-decenoyl-[acyl-carrier protein] isomerase: fabA; 3-hydroxyacyl-[acyl-carrier-protein] dehydratase: fabZ, U5G49_002365.
20) trans-Dodec-2-enoyl-[acp] <=> Dodecanoyl-[acyl-carrier protein]. Dodecanoyl-[acyl-carrier protein] + NAD+ <=> trans-Dodec-2-enoyl-[acp] + NADH + H+ (R04724, EC 1.3.1.9). Catalysed by enoyl-[acyl-carrier protein] reductase I: fabI. Alternatively: Dodecanoyl-[acyl-carrier protein] + NADP+ <=> trans-Dodec-2-enoyl-[acp] + NADPH + H+ (R04725, EC 1.3.1.10). Catalysed by enoyl-[acyl-carrier protein] reductase I: fabI.
21) Dodecanoyl-[acyl-carrier protein] + Malonyl-[acyl-carrier protein] => 3-Oxotetradecanoyl-[acp]. Dodecanoyl-[acyl-carrier protein] + Malonyl-[acyl-carrier protein] <=> 3-Oxotetradecanoyl-[acp] + CO2 + Acyl-carrier protein (R04726, EC 2.3.1.179, 2.3.1.41). Catalysed by 3-oxoacyl-[acyl-carrier-protein] synthase I: fabB; 3-oxoacyl-[acyl-carrier-protein] synthase II: fabF, U5G49_002363, U5G49_002364.
22) 3-Oxotetradecanoyl-[acp] <=> (3R)-3-Hydroxytetradecanoyl-[acyl-carrier protein]. (3R)-3-Hydroxytetradecanoyl-[acyl-carrier protein] + NADP+ <=> 3-Oxotetradecanoyl-[acp] + NADPH + H+ (R04566, EC 1.1.1.100). Catalysed by 3-oxoacyl-[acyl-carrier protein] reductase: U5G49_000793, U5G49_001103, fabG, U5G49_003453, U5G49_003641, U5G49_004050, U5G49_006947.
23) (3R)-3-Hydroxytetradecanoyl-[acyl-carrier protein] <=> trans-Tetradec-2-enoyl-[acp]. (3R)-3-Hydroxytetradecanoyl-[acyl-carrier protein] <=> trans-Tetradec-2-enoyl-[acp] + H2O (R04568, EC 4.2.1.59). Catalysed by 3-hydroxyacyl-[acyl-carrier protein] dehydratase / trans-2-decenoyl-[acyl-carrier protein] isomerase: fabA; 3-hydroxyacyl-[acyl-carrier-protein] dehydratase: fabZ, U5G49_002365.
24) trans-Tetradec-2-enoyl-[acp] <=> Tetradecanoyl-[acp]. Tetradecanoyl-[acp] + NAD+ <=> trans-Tetradec-2-enoyl-[acp] + NADH + H+ (R04966, EC 1.3.1.9). Catalysed by enoyl-[acyl-carrier protein] reductase I: fabI. Alternatively: Tetradecanoyl-[acp] + NADP+ <=> trans-Tetradec-2-enoyl-[acp] + NADPH + H+ (R04967, EC 1.3.1.10). Catalysed by enoyl-[acyl-carrier protein] reductase I: fabI.
25) Tetradecanoyl-[acp] + Malonyl-[acyl-carrier protein] => 3-Oxohexadecanoyl-[acp]. Tetradecanoyl-[acp] + Malonyl-[acyl-carrier protein] <=> 3-Oxohexadecanoyl-[acp] + CO2 + Acyl-carrier protein (R04968, EC 2.3.1.179, 2.3.1.41). Catalysed by 3-oxoacyl-[acyl-carrier-protein] synthase I: fabB; 3-oxoacyl-[acyl-carrier-protein] synthase II: fabF, U5G49_002363, U5G49_002364.
26) 3-Oxohexadecanoyl-[acp] <=> (3R)-3-Hydroxypalmitoyl-[acyl-carrier protein]. (3R)-3-Hydroxypalmitoyl-[acyl-carrier protein] + NADP+ <=> 3-Oxohexadecanoyl-[acp] + NADPH + H+ (R04543, EC 1.1.1.100). Catalysed by 3-oxoacyl-[acyl-carrier protein] reductase: U5G49_000793, U5G49_001103, fabG, U5G49_003453, U5G49_003641, U5G49_004050, U5G49_006947.
27) (3R)-3-Hydroxypalmitoyl-[acyl-carrier protein] <=> trans-Hexadec-2-enoyl-[acp]. (3R)-3-Hydroxypalmitoyl-[acyl-carrier protein] <=> trans-Hexadec-2-enoyl-[acp] + H2O (R04544, EC 4.2.1.59). Catalysed by 3-hydroxyacyl-[acyl-carrier protein] dehydratase / trans-2-decenoyl-[acyl-carrier protein] isomerase: fabA; 3-hydroxyacyl-[acyl-carrier-protein] dehydratase: fabZ, U5G49_002365.
28) trans-Hexadec-2-enoyl-[acp] <=> Hexadecanoyl-[acp]. Hexadecanoyl-[acp] + NAD+ <=> trans-Hexadec-2-enoyl-[acp] + NADH + H+ (R04969, EC 1.3.1.9). Catalysed by enoyl-[acyl-carrier protein] reductase I: fabI. Alternatively: Hexadecanoyl-[acp] + NADP+ <=> trans-Hexadec-2-enoyl-[acp] + NADPH + H+ (R04970, EC 1.3.1.10). Catalysed by enoyl-[acyl-carrier protein] reductase I: fabI.

Fatty acid biosynthesis, initiation (module M00082, complete in this genome):
1) Acetyl-CoA <=> Malonyl-CoA. ATP + Acetyl-CoA + HCO3- <=> ADP + Orthophosphate + Malonyl-CoA (R00742, EC 6.4.1.2). Catalysed by acetyl-CoA carboxylase, biotin carboxylase subunit: accC (U5G49_001700), accC (U5G49_007022); acetyl-CoA carboxylase carboxyl transferase subunit alpha: U5G49_004012; acetyl-CoA carboxylase carboxyl transferase subunit beta: accD (U5G49_004406); acetyl-CoA carboxylase biotin carboxyl carrier protein: accB (U5G49_001701).
2) Malonyl-CoA => Malonyl-[acyl-carrier protein]. Malonyl-CoA + Acyl-carrier protein <=> CoA + Malonyl-[acyl-carrier protein] (R01626, EC 2.3.1.39). Catalysed by [acyl-carrier-protein] S-malonyltransferase: fabD (U5G49_001236), fabD (U5G49_007281).
3) From the substrate of step 1: Acetyl-CoA => Acetyl-[acyl-carrier protein]. Reaction R01624.
4) Acetyl-[acyl-carrier protein] + Malonyl-[acyl-carrier protein] => Acetoacetyl-[acp]. Reaction R04355 (fabB, fabF, U5G49_002363, U5G49_002364), as in step 1 of module M00083.
Alternative to steps 3-4: Acetyl-CoA + Malonyl-[acyl-carrier protein] => Acetoacetyl-[acp]. Acetyl-CoA + Malonyl-[acyl-carrier protein] <=> Acetoacetyl-[acp] + CoA + CO2 (R10707, EC 2.3.1.180). Catalysed by 3-oxoacyl-[acyl-carrier-protein] synthase III: U5G49_001322.

Further reactions:
Hexadecanoic acid => Palmitoyl-CoA. ATP + Hexadecanoic acid + CoA <=> AMP + Palmitoyl-CoA + Diphosphate (R01280, EC 6.2.1.3). Catalysed by long-chain-fatty-acid---CoA ligase: U5G49_000133.
Acyl-[acyl-carrier protein] + Malonyl-[acyl-carrier protein] => 3-Oxoacyl-[acyl-carrier protein]. Acyl-[acyl-carrier protein] + Malonyl-[acyl-carrier protein] <=> 3-Oxoacyl-[acyl-carrier protein] + CO2 + Acyl-carrier protein (R02768, EC 2.3.1.179, 2.3.1.41). Catalysed by 3-oxoacyl-[acyl-carrier-protein] synthase I: fabB; 3-oxoacyl-[acyl-carrier-protein] synthase II: fabF, U5G49_002363, U5G49_002364.
3-Oxoacyl-[acyl-carrier protein] <=> (3R)-3-Hydroxyacyl-[acyl-carrier protein]. (3R)-3-Hydroxyacyl-[acyl-carrier protein] + NADP+ <=> 3-Oxoacyl-[acyl-carrier protein] + NADPH + H+ (R02767, EC 1.1.1.100). Catalysed by 3-oxoacyl-[acyl-carrier protein] reductase: U5G49_000793, U5G49_001103, fabG, U5G49_003453, U5G49_003641, U5G49_004050, U5G49_006947.
(3R)-3-Hydroxyacyl-[acyl-carrier protein] <=> trans-2,3-Dehydroacyl-[acyl-carrier protein]. (3R)-3-Hydroxyacyl-[acyl-carrier protein] <=> trans-2,3-Dehydroacyl-[acyl-carrier protein] + H2O (R10208, EC 4.2.1.59). Catalysed by 3-hydroxyacyl-[acyl-carrier protein] dehydratase / trans-2-decenoyl-[acyl-carrier protein] isomerase: fabA; 3-hydroxyacyl-[acyl-carrier-protein] dehydratase: fabZ, U5G49_002365.
trans-2,3-Dehydroacyl-[acyl-carrier protein] <=> Acyl-[acyl-carrier protein]. Acyl-[acyl-carrier protein] + NAD+ <=> trans-2,3-Dehydroacyl-[acyl-carrier protein] + NADH + H+ (R01403, EC 1.3.1.9). Catalysed by enoyl-[acyl-carrier protein] reductase I: fabI.
trans-2,3-Dehydroacyl-[acyl-carrier protein] <=> Acyl-[acyl-carrier protein]. Acyl-[acyl-carrier protein] + NADP+ <=> trans-2,3-Dehydroacyl-[acyl-carrier protein] + NADPH + H+ (R01404, EC 1.3.1.10). Catalysed by enoyl-[acyl-carrier protein] reductase I: fabI.
Hexadecanoyl-[acp] + Malonyl-[acyl-carrier protein] => 3-Oxostearoyl-[acp]. Hexadecanoyl-[acp] + Malonyl-[acyl-carrier protein] <=> 3-Oxostearoyl-[acp] + Acyl-carrier protein + CO2 (R07762, EC 2.3.1.179, 2.3.1.41). Catalysed by 3-oxoacyl-[acyl-carrier-protein] synthase I: fabB; 3-oxoacyl-[acyl-carrier-protein] synthase II: fabF, U5G49_002363, U5G49_002364.
3-Oxostearoyl-[acp] <=> (3R)-3-Hydroxyoctadecanoyl-[acyl-carrier protein]. 3-Oxostearoyl-[acp] + NADPH + H+ <=> (3R)-3-Hydroxyoctadecanoyl-[acyl-carrier protein] + NADP+ (R07763, EC 1.1.1.100). Catalysed by 3-oxoacyl-[acyl-carrier protein] reductase: U5G49_000793, U5G49_001103, fabG, U5G49_003453, U5G49_003641, U5G49_004050, U5G49_006947.
(3R)-3-Hydroxyoctadecanoyl-[acyl-carrier protein] <=> (2E)-Octadecenoyl-[acp]. (3R)-3-Hydroxyoctadecanoyl-[acyl-carrier protein] <=> (2E)-Octadecenoyl-[acp] + H2O (R07764, EC 2.3.1.-, 4.2.1.-). Catalysed by 3-hydroxyacyl-[acyl-carrier-protein] dehydratase: fabZ, U5G49_002365.
(2E)-Octadecenoyl-[acp] <=> Octadecanoyl-[acyl-carrier protein]. (2E)-Octadecenoyl-[acp] + NADH + H+ <=> Octadecanoyl-[acyl-carrier protein] + NAD+ (R07765, EC 1.3.1.9). Catalysed by enoyl-[acyl-carrier protein] reductase I: fabI.
trans-Dec-2-enoyl-[acp] <=> cis-Dec-3-enoyl-[acp] (R07639, EC 5.3.3.14). Catalysed by 3-hydroxyacyl-[acyl-carrier protein] dehydratase / trans-2-decenoyl-[acyl-carrier protein] isomerase: fabA.
Long-chain fatty acid => Long-chain acyl-CoA. ATP + Long-chain fatty acid + CoA <=> AMP + Diphosphate + Long-chain acyl-CoA (R00390, EC 6.2.1.3). Catalysed by long-chain-fatty-acid---CoA ligase: U5G49_000133.

Modules complete in this genome:
beta-Oxidation, acyl-CoA synthesis (M00086)
Fatty acid biosynthesis, initiation (M00082)
Fatty acid biosynthesis, elongation (M00083)
